Fatty acid beta-oxidation in Nesterenkonia sphaerica

Class: Lipid metabolism. Proteins placed by automatic annotation (unreviewed entries).

Member: 3-hydroxyacyl-CoA dehydrogenase (EC 1.1.1.35). Genes: FEF27_10530 (A0A5R9A5X7)
  a (3S)-3-hydroxyacyl-CoA + NAD(+) = a 3-oxoacyl-CoA + NADH + H(+) [RHEA:22432]
